N-acetylneuraminate metabolism in Microbacterium aurantiacum

Class: Amino-sugar metabolism. Proteins placed by automatic annotation (unreviewed entries).

Member: N-acylneuraminate cytidylyltransferase (EC 2.7.7.43). Genes: XI38_05435 (A0A0M9VLT5)
  an N-acylneuraminate + CTP = a CMP-N-acyl-beta-neuraminate + diphosphate [RHEA:11344]
